Organism: Meiothermus ruber DSM 1279. Proteins placed by automatic annotation (unreviewed entries).

Sub-pathway: AMP from IMP
Step 1 of 2: adenylosuccinate synthase (EC 6.3.4.4). Genes: purA (Mrub_0326, D3PLZ3)
  IMP + L-aspartate + GTP = N(6)-(1,2-dicarboxyethyl)-AMP + GDP + phosphate + 2 H(+) [RHEA:15753]
Step 2 of 2: adenylosuccinate lyase (EC 4.3.2.2). Genes: Mrub_2293 (D3PLF3)
  N(6)-(1,2-dicarboxyethyl)-AMP = fumarate + AMP [RHEA:16853]
  (2S)-2-[5-amino-1-(5-phospho-beta-D-ribosyl)imidazole-4-carboxamido]succinate = 5-amino-1-(5-phospho-beta-D-ribosyl)imidazole-4-carboxamide + fumarate [RHEA:23920]

Pathway: AMP biosynthesis via de novo pathway (purine metabolism) in Meiothermus ruber DSM 1279.
